Organism: Flavobacterium sinopsychrotolerans. Proteins placed by automatic annotation (unreviewed entries).

Sub-pathway: UMP from uridine
Step 1 of 1: uridine/cytidine kinase (EC 2.7.1.48). Genes: SAMN04487942_0304 (A0A1H8HRW1)
  uridine + ATP = UMP + ADP + H(+) [RHEA:16825]
  cytidine + ATP = CMP + ADP + H(+) [RHEA:24674]

Pathway: UMP biosynthesis via salvage pathway (pyrimidine metabolism) in Flavobacterium sinopsychrotolerans.
